EMBL GEMs Asanoa ishikariensis DSM 44718: Glycerophospholipid metabolism
Organism: Asanoa ishikariensis DSM 44718
123 reactions and 22 genes.
The model file names no subsystems; reactions are grouped by the subsystem or pathway that their identifiers have in BiGG, VMH, KEGG or MetaCyc, so a group may be only a fragment of its pathway.

- 2-Acyl-sn-glycero-3-phosphoglycerol (n-C14:0) + ATP + Tetradecanoate (n-C14:0) => AMP + Phosphatidylglycerol (ditetradecanoyl, n-C14:0) + Diphosphate in the cytosol. 2-acyl-glycerophospho-glycerol acyltransferase (n-C14:0), encoded by WP_090804063.1.
- Dodecanoyl-ACP (n-C12:0ACP) + H+ + Phosphate => Acyl carrier protein + Dodecanoly-phosphate (n-C12:0) in the cytosol. Acyl-(acyl carrier protein):phosphate acyltransferase (C12:0), encoded by WP_090794129.1.
- Dodecanoly-phosphate (n-C12:0) + Glycerol 3-phosphate => 1-dodecanoyl-sn-glycerol 3-phosphate + H+ + Phosphate in the cytosol. Acyl-phosphate:glycerol-3-phosphate acyltransferase (C12:0), no gene assigned.
- 1-dodecanoyl-sn-glycerol 3-phosphate + Dodecanoyl-ACP (n-C12:0ACP) => Acyl carrier protein + 1,2-didodecanoyl-sn-glycerol 3-phosphate in the cytosol. 1-tetradecanoyl-sn-glycerol 3-phosphate O-acyltransferase (n-C12:0) (EC 2.3.1.51), encoded by WP_090792948.1.
- CTP + H+ + 1,2-didodecanoyl-sn-glycerol 3-phosphate => CDP-1,2-didodecanoylglycerol + Diphosphate in the cytosol. CDP-diacylglycerol synthetase (n-C12:0) (EC 2.7.7.41), encoded by WP_090794410.1.
- CDP-1,2-didodecanoylglycerol + Glycerol 3-phosphate => CMP + H+ + Phosphatidylglycerophosphate (didodecanoyl, n-C12:0) in the cytosol. Phosphatidylglycerol synthase (n-C12:0) (EC 2.7.8.5), no gene assigned.
- H2O + Phosphatidylglycerophosphate (didodecanoyl, n-C12:0) => Phosphatidylglycerol (didodecanoyl, n-C12:0) + Phosphate in the cytosol. Phosphatidylglycerol phosphate phosphatase (n-C14:0) (EC 3.1.3.27), encoded by WP_090790044.1.
- CDP-1,2-didodecanoylglycerol + L-Serine => CMP + H+ + Phosphatidylserine (didodecanoyl, n-C12:0) in the cytosol. Phosphatidylserine syntase (n-C12:0) (EC 2.7.8.8), encoded by WP_090788089.1 or WP_090793875.1.
- H+ + Phosphatidylserine (didodecanoyl, n-C12:0) => CO2 + Phosphatidylethanolamine (didodecanoyl, n-C12:0) in the cytosol. Phosphatidylserine decarboxylase (n-C12:0) (EC 4.1.1.65), encoded by WP_090788100.1.
- H2O + 1,2-didodecanoyl-sn-glycerol 3-phosphate => 1,2-Diacyl-sn-glycerol (didodecanoyl, n-C12:0) + Phosphate in the cytosol. Phosphatidate phosphatase (n-C12:0), encoded by WP_090790044.1.
- 1,2-Diacyl-sn-glycerol (didodecanoyl, n-C12:0) + ATP => ADP + H+ + 1,2-didodecanoyl-sn-glycerol 3-phosphate in the cytosol. Diacylglycerol kinase (n-C12:0), encoded by WP_090798201.1.
- H+ + Myristoyl-ACP (n-C14:0ACP) + Phosphate => Acyl carrier protein + Tetradecanoyl-phosphate (n-C14:0) in the cytosol. Acyl-(acyl carrier protein):phosphate acyltransferase (C14:0), encoded by WP_090794129.1.
- Glycerol 3-phosphate + Tetradecanoyl-phosphate (n-C14:0) => 1-tetradecanoyl-sn-glycerol 3-phosphate + H+ + Phosphate in the cytosol. Acyl-phosphate:glycerol-3-phosphate acyltransferase (C14:0), no gene assigned.
- 1-tetradecanoyl-sn-glycerol 3-phosphate + Myristoyl-ACP (n-C14:0ACP) => Acyl carrier protein + 1,2-ditetradecanoyl-sn-glycerol 3-phosphate in the cytosol. 1-tetradecanoyl-sn-glycerol 3-phosphate O-acyltransferase (n-C14:0) (EC 2.3.1.51), encoded by WP_090792948.1.
- CTP + H+ + 1,2-ditetradecanoyl-sn-glycerol 3-phosphate => CDP-1,2-ditetradecanoylglycerol + Diphosphate in the cytosol. CDP-diacylglycerol synthetase (n-C14:0) (EC 2.7.7.41), encoded by WP_090794410.1.
- CDP-1,2-ditetradecanoylglycerol + Glycerol 3-phosphate => CMP + H+ + Phosphatidylglycerophosphate (ditetradecanoyl, n-C14:0) in the cytosol. Phosphatidylglycerol synthase (n-C14:0), no gene assigned.
- H2O + Phosphatidylglycerophosphate (ditetradecanoyl, n-C14:0) => Phosphatidylglycerol (ditetradecanoyl, n-C14:0) + Phosphate in the cytosol. Phosphatidylglycerol phosphate phosphatase (n-C14:0), encoded by WP_090790044.1.
- CDP-1,2-ditetradecanoylglycerol + L-Serine => CMP + H+ + Phosphatidylserine (ditetradecanoyl, n-C14:0) in the cytosol. Phosphatidylserine syntase (n-C14:0), encoded by WP_090788089.1.
- H+ + Phosphatidylserine (ditetradecanoyl, n-C14:0) => CO2 + Phosphatidylethanolamine (ditetradecanoyl, n-C14:0) in the cytosol. Phosphatidylserine decarboxylase (n-C14:0), encoded by WP_090788100.1.
- H2O + 1,2-ditetradecanoyl-sn-glycerol 3-phosphate => 1,2-Diacyl-sn-glycerol (ditetradecanoyl, n-C14:0) + Phosphate in the cytosol. Phosphatidate phosphatase (n-C14:0), encoded by WP_090790044.1.
- 1,2-Diacyl-sn-glycerol (ditetradecanoyl, n-C14:0) + ATP => ADP + H+ + 1,2-ditetradecanoyl-sn-glycerol 3-phosphate in the cytosol. Diacylglycerol kinase (n-C14:0), encoded by WP_090798201.1.
- H+ + Phosphate + Cis-tetradec-7-enoyl-[acyl-carrier protein] (n-C14:1) => Acyl carrier protein + Tetradecanoyl-phosphate (n-C14:1) in the cytosol. Acyl-(acyl carrier protein):phosphate acyltransferase (C14:1), encoded by WP_090794129.1.
- Glycerol 3-phosphate + Tetradecanoyl-phosphate (n-C14:1) => 1-tetradec-7-enoyl-sn-glycerol 3-phosphate + H+ + Phosphate in the cytosol. Acyl-phosphate:glycerol-3-phosphate acyltransferase (C14:1), no gene assigned.
- 1-tetradec-7-enoyl-sn-glycerol 3-phosphate + Cis-tetradec-7-enoyl-[acyl-carrier protein] (n-C14:1) => Acyl carrier protein + 1,2-ditetradec-7-enoyl-sn-glycerol 3-phosphate in the cytosol. 1-tetradec-7-enoyl-sn-glycerol 3-phosphate O-acyltransferase (n-C14:1) (EC 2.3.1.51), encoded by WP_090792948.1.
- CTP + H+ + 1,2-ditetradec-7-enoyl-sn-glycerol 3-phosphate => CDP-1,2-ditetradec-7-enoylglycerol + Diphosphate in the cytosol. CDP-diacylglycerol synthetase (n-C14:1) (EC 2.7.7.41), no gene assigned.
- CDP-1,2-ditetradec-7-enoylglycerol + Glycerol 3-phosphate => CMP + H+ + Phosphatidylglycerophosphate (ditetradec-7-enoyl, n-C14:1) in the cytosol. Phosphatidylglycerol synthase (n-C14:1), no gene assigned.
- H2O + Phosphatidylglycerophosphate (ditetradec-7-enoyl, n-C14:1) => Phosphatidylglycerol (ditetradec-7-enoyl, n-C14:1) + Phosphate in the cytosol. Phosphatidylglycerol phosphate phosphatase (n-C14:1), encoded by WP_090790044.1.
- CDP-1,2-ditetradec-7-enoylglycerol + L-Serine => CMP + H+ + Phosphatidylserine (ditetradec-7-enoyl, n-C14:1) in the cytosol. Phosphatidylserine syntase (n-C14:1), encoded by WP_090788089.1.
- H+ + Phosphatidylserine (ditetradec-7-enoyl, n-C14:1) => CO2 + Phosphatidylethanolamine (ditetradec-7-enoyl, n-C14:1) in the cytosol. Phosphatidylserine decarboxylase (n-C14:1), encoded by WP_090788100.1.
- H2O + 1,2-ditetradec-7-enoyl-sn-glycerol 3-phosphate => 1,2-Diacyl-sn-glycerol (ditetradec-7-enoyl, n-C14:1) + Phosphate in the cytosol. Phosphatidate phosphatase (n-C14:1), encoded by WP_090790044.1.
- 1,2-Diacyl-sn-glycerol (ditetradec-7-enoyl, n-C14:1) + ATP => ADP + H+ + 1,2-ditetradec-7-enoyl-sn-glycerol 3-phosphate in the cytosol. Diacylglycerol kinase (n-C14:1), encoded by WP_090798201.1.
- H+ + Palmitoyl-ACP (n-C16:0ACP) + Phosphate => Acyl carrier protein + Hexadecanoyl-phosphate (n-C16:0) in the cytosol. Acyl-(acyl carrier protein):phosphate acyltransferase (C16:0), encoded by WP_090794129.1.
- Glycerol 3-phosphate + Hexadecanoyl-phosphate (n-C16:0) => 1-hexadecanoyl-sn-glycerol 3-phosphate + H+ + Phosphate in the cytosol. Acyl-phosphate:glycerol-3-phosphate acyltransferase (C16:0), no gene assigned.
- 1-hexadecanoyl-sn-glycerol 3-phosphate + Palmitoyl-ACP (n-C16:0ACP) => Acyl carrier protein + 1,2-dihexadecanoyl-sn-glycerol 3-phosphate in the cytosol. 1-hexadecanoyl-sn-glycerol 3-phosphate O-acyltransferase (n-C16:0) (EC 2.3.1.51), encoded by WP_090790402.1 or WP_090792948.1 or WP_090797267.1.
- CTP + H+ + 1,2-dihexadecanoyl-sn-glycerol 3-phosphate => CDP-1,2-dihexadecanoylglycerol + Diphosphate in the cytosol. CDP-diacylglycerol synthetase (n-C16:0) (EC 2.7.7.41), encoded by WP_090794410.1.
- CDP-1,2-dihexadecanoylglycerol + Glycerol 3-phosphate => CMP + H+ + Phosphatidylglycerophosphate (dihexadecanoyl, n-C16:0) in the cytosol. Phosphatidylglycerol synthase (n-C16:0) (EC 2.7.8.5), encoded by WP_090794521.1 or WP_090798445.1.
- H2O + Phosphatidylglycerophosphate (dihexadecanoyl, n-C16:0) => Phosphatidylglycerol (dihexadecanoyl, n-C16:0) + Phosphate in the cytosol. Phosphatidylglycerol phosphate phosphatase (n-C16:0) (EC 3.1.3.27), encoded by WP_090790044.1.
- CDP-1,2-dihexadecanoylglycerol + L-Serine => CMP + H+ + Phosphatidylserine (dihexadecanoyl, n-C16:0) in the cytosol. Phosphatidylserine syntase (n-C16:0) (EC 2.7.8.8), encoded by WP_090788089.1 or WP_090793875.1.
- H+ + Phosphatidylserine (dihexadecanoyl, n-C16:0) => CO2 + Phosphatidylethanolamine (dihexadecanoyl, n-C16:0) in the cytosol. Phosphatidylserine decarboxylase (n-C16:0) (EC 4.1.1.65), encoded by WP_090788100.1.
- H2O + 1,2-dihexadecanoyl-sn-glycerol 3-phosphate => 1,2-Diacyl-sn-glycerol (dihexadecanoyl, n-C16:0) + Phosphate in the cytosol. Phosphatidate phosphatase (n-C16:0) (EC 3.1.3.4), encoded by WP_090790044.1.
- 1,2-Diacyl-sn-glycerol (dihexadecanoyl, n-C16:0) + ATP => ADP + H+ + 1,2-dihexadecanoyl-sn-glycerol 3-phosphate in the cytosol. Diacylglycerol kinase (n-C16:0) (EC 2.7.1.107), encoded by WP_090798201.1.
- H+ + Cis-hexadec-9-enoyl-[acyl-carrier protein] (n-C16:1) + Phosphate => Acyl carrier protein + Hexadecanoyl-phosphate (n-C16:1) in the cytosol. Acyl-(acyl carrier protein):phosphate acyltransferase (C16:1), encoded by WP_090794129.1.
- Glycerol 3-phosphate + Hexadecanoyl-phosphate (n-C16:1) => 1-hexadec-9-enoyl-sn-glycerol 3-phosphate + H+ + Phosphate in the cytosol. Acyl-phosphate:glycerol-3-phosphate acyltransferase (C16:1), no gene assigned.
- 1-hexadec-9-enoyl-sn-glycerol 3-phosphate + Cis-hexadec-9-enoyl-[acyl-carrier protein] (n-C16:1) => Acyl carrier protein + 1,2-dihexadec-9-enoyl-sn-glycerol 3-phosphate in the cytosol. 1-hexadec-7-enoyl-sn-glycerol 3-phosphate O-acyltransferase (n-C16:1) (EC 2.3.1.51), encoded by WP_090792948.1 or WP_090797267.1.
- CTP + H+ + 1,2-dihexadec-9-enoyl-sn-glycerol 3-phosphate => CDP-1,2-dihexadec-9-enoylglycerol + Diphosphate in the cytosol. CDP-diacylglycerol synthetase (n-C16:1) (EC 2.7.7.41), encoded by WP_090794410.1.
- CDP-1,2-dihexadec-9-enoylglycerol + Glycerol 3-phosphate => CMP + H+ + Phosphatidylglycerophosphate (dihexadec-9-enoyl, n-C16:1) in the cytosol. Phosphatidylglycerol synthase (n-C16:1) (EC 2.7.8.5), no gene assigned.
- H2O + Phosphatidylglycerophosphate (dihexadec-9-enoyl, n-C16:1) => Phosphatidylglycerol (dihexadec-9-enoyl, n-C16:1) + Phosphate in the cytosol. Phosphatidylglycerol phosphate phosphatase (n-C16:1) (EC 3.1.3.27), encoded by WP_090790044.1.
- CDP-1,2-dihexadec-9-enoylglycerol + L-Serine => CMP + H+ + Phosphatidylserine (dihexadec-9-enoyl, n-C16:1) in the cytosol. Phosphatidylserine syntase (n-C16:1) (EC 2.7.8.8), encoded by WP_090788089.1 or WP_090793875.1.
- H+ + Phosphatidylserine (dihexadec-9-enoyl, n-C16:1) => CO2 + Phosphatidylethanolamine (dihexadec-9enoyl, n-C16:1) in the cytosol. Phosphatidylserine decarboxylase (n-C16:1) (EC 4.1.1.65), encoded by WP_090788100.1.
- H2O + 1,2-dihexadec-9-enoyl-sn-glycerol 3-phosphate => 1,2-Diacyl-sn-glycerol (dihexadec-9-enoyl, n-C16:1) + Phosphate in the cytosol. Phosphatidate phosphatase (n-C16:1), encoded by WP_090790044.1.
- 1,2-Diacyl-sn-glycerol (dihexadec-9-enoyl, n-C16:1) + ATP => ADP + H+ + 1,2-dihexadec-9-enoyl-sn-glycerol 3-phosphate in the cytosol. Diacylglycerol kinase (n-C16:1), encoded by WP_090798201.1.
- H+ + Octadecanoyl-ACP (n-C18:0ACP) + Phosphate => Acyl carrier protein + Octadecanoyl-phosphate (n-C18:0) in the cytosol. Acyl-(acyl carrier protein):phosphate acyltransferase (C18:0), encoded by WP_090794129.1.
- Glycerol 3-phosphate + Octadecanoyl-phosphate (n-C18:0) => 1-octadecanoyl-sn-glycerol 3-phosphate + H+ + Phosphate in the cytosol. Acyl-phosphate:glycerol-3-phosphate acyltransferase (C18:0), no gene assigned.
- 1-octadecanoyl-sn-glycerol 3-phosphate + Octadecanoyl-ACP (n-C18:0ACP) => Acyl carrier protein + 1,2-dioctadecanoyl-sn-glycerol 3-phosphate in the cytosol. 1-octadecanoyl-sn-glycerol 3-phosphate O-acyltransferase (n-C18:0) (EC 2.3.1.51), encoded by WP_090792948.1 or WP_090797267.1.
- CTP + H+ + 1,2-dioctadecanoyl-sn-glycerol 3-phosphate => CDP-1,2-dioctadecanoylglycerol + Diphosphate in the cytosol. CDP-diacylglycerol synthetase (n-C18:0) (EC 2.7.7.41), encoded by WP_090794410.1.
- CDP-1,2-dioctadecanoylglycerol + Glycerol 3-phosphate => CMP + H+ + Phosphatidylglycerophosphate (dioctadecanoyl, n-C18:0) in the cytosol. Phosphatidylglycerol synthase (n-C18:0) (EC 2.7.8.5), no gene assigned.
- H2O + Phosphatidylglycerophosphate (dioctadecanoyl, n-C18:0) => Phosphatidylglycerol (dioctadecanoyl, n-C18:0) + Phosphate in the cytosol. Phosphatidylglycerol phosphate phosphatase (n-C18:0) (EC 3.1.3.27), encoded by WP_090790044.1.
- CDP-1,2-dioctadecanoylglycerol + L-Serine => CMP + H+ + Phosphatidylserine (dioctadecanoyl, n-C18:0) in the cytosol. Phosphatidylserine syntase (n-C18:0) (EC 2.7.8.8), encoded by WP_090788089.1 or WP_090793875.1.
- H+ + Phosphatidylserine (dioctadecanoyl, n-C18:0) => CO2 + Phosphatidylethanolamine (dioctadecanoyl, n-C18:0) in the cytosol. Phosphatidylserine decarboxylase (n-C18:0) (EC 4.1.1.65), encoded by WP_090788100.1.
- H2O + 1,2-dioctadecanoyl-sn-glycerol 3-phosphate => 1,2-Diacyl-sn-glycerol (dioctadecanoyl, n-C18:0) + Phosphate in the cytosol. Phosphatidate phosphatase (n-C18:0), encoded by WP_090790044.1.
- 1,2-Diacyl-sn-glycerol (dioctadecanoyl, n-C18:0) + ATP => ADP + H+ + 1,2-dioctadecanoyl-sn-glycerol 3-phosphate in the cytosol. Diacylglycerol kinase (n-C18:0), encoded by WP_090798201.1.
- H+ + Cis-octadec-11-enoyl-[acyl-carrier protein] (n-C18:1) + Phosphate => Acyl carrier protein + Octadecanoyl-phosphate (n-C18:1) in the cytosol. Acyl-(acyl carrier protein):phosphate acyltransferase (C18:1), encoded by WP_090794129.1.
- Glycerol 3-phosphate + Octadecanoyl-phosphate (n-C18:1) => 1-octadec-11-enoyl-sn-glycerol 3-phosphate + H+ + Phosphate in the cytosol. Acyl-phosphate:glycerol-3-phosphate acyltransferase (C18:1), no gene assigned.
- 1-octadec-11-enoyl-sn-glycerol 3-phosphate + Cis-octadec-11-enoyl-[acyl-carrier protein] (n-C18:1) => Acyl carrier protein + 1,2-dioctadec-11-enoyl-sn-glycerol 3-phosphate in the cytosol. 1-octadec-7-enoyl-sn-glycerol 3-phosphate O-acyltransferase (n-C18:1) (EC 2.3.1.51), encoded by WP_090792948.1 or WP_090797267.1.
- CTP + H+ + 1,2-dioctadec-11-enoyl-sn-glycerol 3-phosphate => CDP-1,2-dioctadec-11-enoylglycerol + Diphosphate in the cytosol. CDP-diacylglycerol synthetase (n-C18:1) (EC 2.7.7.41), encoded by WP_090794410.1.
- CDP-1,2-dioctadec-11-enoylglycerol + Glycerol 3-phosphate => CMP + H+ + Phosphatidylglycerophosphate (dioctadec-11-enoyl, n-C18:1) in the cytosol. Phosphatidylglycerol synthase (n-C18:1) (EC 2.7.8.5), no gene assigned.
- H2O + Phosphatidylglycerophosphate (dioctadec-11-enoyl, n-C18:1) => Phosphatidylglycerol (dioctadec-11-enoyl, n-C18:1) + Phosphate in the cytosol. Phosphatidylglycerol phosphate phosphatase (n-C18:1) (EC 3.1.3.27), encoded by WP_090790044.1.
- CDP-1,2-dioctadec-11-enoylglycerol + L-Serine => CMP + H+ + Phosphatidylserine (dioctadec-11-enoyl, n-C18:1) in the cytosol. Phosphatidylserine syntase (n-C18:1) (EC 2.7.8.8), encoded by WP_090788089.1 or WP_090793875.1.
- H+ + Phosphatidylserine (dioctadec-11-enoyl, n-C18:1) => CO2 + Phosphatidylethanolamine (dioctadec-11-enoyl, n-C18:1) in the cytosol. Phosphatidylserine decarboxylase (n-C18:1) (EC 4.1.1.65), encoded by WP_090788100.1.
- H2O + 1,2-dioctadec-11-enoyl-sn-glycerol 3-phosphate => 1,2-Diacyl-sn-glycerol (dioctadec-11-enoyl, n-C18:1) + Phosphate in the cytosol. Phosphatidate phosphatase (n-C18:1), encoded by WP_090790044.1.
- 1,2-Diacyl-sn-glycerol (dioctadec-11-enoyl, n-C18:1) + ATP => ADP + H+ + 1,2-dioctadec-11-enoyl-sn-glycerol 3-phosphate in the cytosol. Diacylglycerol kinase (n-C18:1), encoded by WP_090798201.1.
- Glycerophosphoglycerol + H2O => Glycerol + Glycerol 3-phosphate + H+ in the cytosol. Glycerophosphodiester phosphodiesterase (Glycerophosphoglycerol) (EC 3.1.4.46), encoded by WP_090788600.1.
- Glycerol 3-phosphate + NAD+ <=> Dihydroxyacetone phosphate + H+ + NADH in the cytosol. Glycerol-3-phosphate dehydrogenase (NAD) (EC 1.1.1.94), encoded by WP_090794070.1 or WP_090794716.1 or WP_090800678.1.
- Sn-Glycero-3-phospho-1-inositol + H2O => Glycerol 3-phosphate + H+ + Myo-Inositol in the cytosol. Glycerophosphodiester phosphodiesterase (Glycerophosphoinositol) (EC 3.1.4.44), encoded by WP_090788600.1.
- Sn-Glycero-3-phospho-1-inositol + H2O => Glycerol 3-phosphate + H+ + Myo-Inositol in the periplasm. Glycerophosphodiester phosphodiesterase (Glycerophosphoinositol) (EC 3.1.4.44), no gene assigned.
- 2-Acyl-sn-glycero-3-phosphoethanolamine (n-C16:0) + H2O => Sn-Glycero-3-phosphoethanolamine + H+ + Hexadecanoate (n-C16:0) in the cytosol. Lysophospholipase L2 (2-acylglycerophosphoethanolamine, n-C16:0) (EC 3.1.1.5), encoded by WP_090791592.1.
- Sn-Glycero-3-phosphoethanolamine + H2O => Ethanolamine + Glycerol 3-phosphate + H+ in the cytosol. Glycerophosphodiester phosphodiesterase (Glycerophosphoethanolamine) (EC 3.1.4.46), encoded by WP_090786115.1 or WP_090787702.1 or WP_090788600.1 or WP_090800598.1.
- 2-Acyl-sn-glycero-3-phosphoethanolamine (n-C16:0) + ATP + Hexadecanoate (n-C16:0) => AMP + Phosphatidylethanolamine (dihexadecanoyl, n-C16:0) + Diphosphate in the cytosol. 2-acyl-glycerophospho-ethanolamine acyltransferase (n-C16:0) (EC 2.3.1.40), encoded by WP_090804063.1.
- 2-Acyl-sn-glycero-3-phosphoethanolamine (n-C16:1) + H2O => Sn-Glycero-3-phosphoethanolamine + H+ + Hexadecenoate (n-C16:1) in the cytosol. Lysophospholipase L2 (2-acylglycerophosphoethanolamine, n-C16:1), no gene assigned.
- 2-Acyl-sn-glycero-3-phosphoethanolamine (n-C16:1) + ATP + Hexadecenoate (n-C16:1) => AMP + Phosphatidylethanolamine (dihexadec-9enoyl, n-C16:1) + Diphosphate in the cytosol. 2-acyl-glycerophospho-ethanolamine acyltransferase (n-C16:1), encoded by WP_090804063.1.
- 2-Acyl-sn-glycero-3-phosphoethanolamine (n-C18:0) + H2O => Sn-Glycero-3-phosphoethanolamine + H+ + Octadecanoate (n-C18:0) in the cytosol. Lysophospholipase L2 (2-acylglycerophosphoethanolamine, n-C18:0) (EC 3.1.1.5), encoded by WP_090791592.1.
- 2-Acyl-sn-glycero-3-phosphoethanolamine (n-C18:0) + ATP + Octadecanoate (n-C18:0) => AMP + Phosphatidylethanolamine (dioctadecanoyl, n-C18:0) + Diphosphate in the cytosol. 2-acyl-glycerophospho-ethanolamine acyltransferase (n-C18:0) (EC 2.3.1.40), encoded by WP_090804063.1.
- 2-Acyl-sn-glycero-3-phosphoethanolamine (n-C18:1) + H2O => Sn-Glycero-3-phosphoethanolamine + H+ + Octadecenoate (n-C18:1) in the cytosol. Lysophospholipase L2 (2-acylglycerophosphoethanolamine, n-C18:1), no gene assigned.
- 2-Acyl-sn-glycero-3-phosphoethanolamine (n-C18:1) + ATP + Octadecenoate (n-C18:1) => AMP + Phosphatidylethanolamine (dioctadec-11-enoyl, n-C18:1) + Diphosphate in the cytosol. 2-acyl-glycerophospho-ethanolamine acyltransferase (n-C18:1), encoded by WP_090804063.1.
- H2O + 1,2-ditetradec-7-enoyl-sn-glycerol 3-phosphate => 1,2-Diacyl-sn-glycerol (ditetradec-7-enoyl, n-C14:1) + Phosphate in the periplasm. Phosphatidate phosphatase (periplasmic, n-C14:1), encoded by WP_090790044.1.
- H2O + Phosphatidylglycerophosphate (didodecanoyl, n-C12:0) => Phosphatidylglycerol (didodecanoyl, n-C12:0) + Phosphate in the periplasm. Phosphatidylglycerol phosphate phosphatase (periplasm, n-C14:0) (EC 3.1.3.27), encoded by WP_090790044.1.
- 2 Phosphatidylglycerol (didodecanoyl, n-C12:0) <=> Cardiolipin (tetradodecanoyl, n-C12:0) + Glycerol in the periplasm. Cardiolipin synthase (periplasmic, n-C12:0), encoded by WP_090796540.1.
- Cardiolipin (tetradodecanoyl, n-C12:0) + H2O => H+ + 1,2-didodecanoyl-sn-glycerol 3-phosphate + Phosphatidylglycerol (didodecanoyl, n-C12:0) in the periplasm. Cardiolipin hydrolase (periplasm, n-C12:0), no gene assigned.
- H2O + 1,2-didodecanoyl-sn-glycerol 3-phosphate => 1,2-Diacyl-sn-glycerol (didodecanoyl, n-C12:0) + Phosphate in the periplasm. Phosphatidate phosphatase (periplasmic, n-C12:0), encoded by WP_090790044.1.
- 2 Phosphatidylglycerol (ditetradecanoyl, n-C14:0) <=> Cardiolipin (tetratetradecanoyl, n-C14:0) + Glycerol in the periplasm. Cardiolipin synthase (periplasmic, n-C14:0), no gene assigned.
- Cardiolipin (tetratetradecanoyl, n-C14:0) + H2O => H+ + 1,2-ditetradecanoyl-sn-glycerol 3-phosphate + Phosphatidylglycerol (ditetradecanoyl, n-C14:0) in the periplasm. Cardiolipin hydrolase (periplasm, n-C14:0), no gene assigned.
- H2O + 1,2-ditetradecanoyl-sn-glycerol 3-phosphate => 1,2-Diacyl-sn-glycerol (ditetradecanoyl, n-C14:0) + Phosphate in the periplasm. Phosphatidate phosphatase (periplasmic, n-C14:0), encoded by WP_090790044.1.
- H2O + Phosphatidylglycerol (ditetradecanoyl, n-C14:0) => 2-Acyl-sn-glycero-3-phosphoglycerol (n-C14:0) + H+ + Tetradecanoate (n-C14:0) in the periplasm. Phospholipase A1 (phosphatidylglycerol, n-C14:0) (periplasm), no gene assigned.
- 2 Phosphatidylglycerol (dihexadecanoyl, n-C16:0) <=> Cardiolipin (tetrahexadecanoyl, n-C16:0) + Glycerol in the periplasm. Cardiolipin synthase (periplasmic, n-C16:0), encoded by WP_090796540.1.
- Cardiolipin (tetrahexadecanoyl, n-C16:0) + H2O => H+ + 1,2-dihexadecanoyl-sn-glycerol 3-phosphate + Phosphatidylglycerol (dihexadecanoyl, n-C16:0) in the periplasm. Cardiolipin hydrolase (periplasm, n-C16:0), no gene assigned.
- H2O + 1,2-dihexadecanoyl-sn-glycerol 3-phosphate => 1,2-Diacyl-sn-glycerol (dihexadecanoyl, n-C16:0) + Phosphate in the periplasm. Phosphatidate phosphatase (periplasmic, n-C16:0) (EC 3.1.3.4), encoded by WP_090790044.1.
- 2 Phosphatidylglycerol (dihexadec-9-enoyl, n-C16:1) <=> Cardiolipin (tetrahexadec-9-enoyl, n-C16:1) + Glycerol in the periplasm. Cardiolipin synthase (periplasmic, n-C16:1), encoded by WP_090796540.1.
- Cardiolipin (tetrahexadec-9-enoyl, n-C16:1) + H2O => H+ + 1,2-dihexadec-9-enoyl-sn-glycerol 3-phosphate + Phosphatidylglycerol (dihexadec-9-enoyl, n-C16:1) in the periplasm. Cardiolipin hydrolase (periplasm, n-C16:1), no gene assigned.
- H2O + 1,2-dihexadec-9-enoyl-sn-glycerol 3-phosphate => 1,2-Diacyl-sn-glycerol (dihexadec-9-enoyl, n-C16:1) + Phosphate in the periplasm. Phosphatidate phosphatase (periplasmic, n-C16:1), encoded by WP_090790044.1.
- 2 Phosphatidylglycerol (dioctadecanoyl, n-C18:0) <=> Cardiolipin (tetraoctadecanoyl, n-C18:0) + Glycerol in the periplasm. Cardiolipin synthase (periplasmic, n-C18:0), encoded by WP_090796540.1.
- Cardiolipin (tetraoctadecanoyl, n-C18:0) + H2O => H+ + 1,2-dioctadecanoyl-sn-glycerol 3-phosphate + Phosphatidylglycerol (dioctadecanoyl, n-C18:0) in the periplasm. Cardiolipin hydrolase (periplasm, n-C18:0), no gene assigned.
- H2O + 1,2-dioctadecanoyl-sn-glycerol 3-phosphate => 1,2-Diacyl-sn-glycerol (dioctadecanoyl, n-C18:0) + Phosphate in the periplasm. Phosphatidate phosphatase (periplasmic, n-C18:0), encoded by WP_090790044.1.
- 2 Phosphatidylglycerol (dioctadec-11-enoyl, n-C18:1) <=> Cardiolipin (tetraoctadec-11-enoyl, n-C18:1) + Glycerol in the periplasm. Cardiolipin synthase (periplasmic, n-C18:1), encoded by WP_090796540.1.
- Cardiolipin (tetraoctadec-11-enoyl, n-C18:1) + H2O => H+ + 1,2-dioctadec-11-enoyl-sn-glycerol 3-phosphate + Phosphatidylglycerol (dioctadec-11-enoyl, n-C18:1) in the periplasm. Cardiolipin hydrolase (periplasm, n-C18:1), no gene assigned.
- H2O + 1,2-dioctadec-11-enoyl-sn-glycerol 3-phosphate => 1,2-Diacyl-sn-glycerol (dioctadec-11-enoyl, n-C18:1) + Phosphate in the periplasm. Phosphatidate phosphatase (periplasmic, n-C18:1), encoded by WP_090790044.1.
- H2O + Phosphatidylglycerophosphate (ditetradecanoyl, n-C14:0) => Phosphatidylglycerol (ditetradecanoyl, n-C14:0) + Phosphate in the periplasm. Phosphatidylglycerol phosphate phosphatase (periplasm, n-C14:0), encoded by WP_090790044.1.
- H2O + Phosphatidylglycerophosphate (ditetradec-7-enoyl, n-C14:1) => Phosphatidylglycerol (ditetradec-7-enoyl, n-C14:1) + Phosphate in the periplasm. Phosphatidylglycerol phosphate phosphatase (periplasm, n-C14:1), encoded by WP_090790044.1.
- H2O + Phosphatidylglycerol (ditetradec-7-enoyl, n-C14:1) => 1-Acyl-sn-glycero-3-phosphoglycerol (n-C14:1) + H+ + Tetradecenoate (n-C14:1) in the periplasm. Phospholipase A2 (phosphatidylglycerol, n-C14:1) (periplasm), no gene assigned.
- 1-Acyl-sn-glycero-3-phosphoglycerol (n-C14:1) + H2O => Glycerophosphoglycerol + H+ + Tetradecenoate (n-C14:1) in the periplasm. Lysophospholipase L1 (2-acylglycerophosphoglycerol, n-C14:1) (periplasm), no gene assigned.
- H2O + Phosphatidylglycerophosphate (dihexadecanoyl, n-C16:0) => Phosphatidylglycerol (dihexadecanoyl, n-C16:0) + Phosphate in the periplasm. Phosphatidylglycerol phosphate phosphatase (periplasm, n-C16:0) (EC 3.1.3.27), encoded by WP_090790044.1.
- H2O + Phosphatidylglycerophosphate (dihexadec-9-enoyl, n-C16:1) => Phosphatidylglycerol (dihexadec-9-enoyl, n-C16:1) + Phosphate in the periplasm. Phosphatidylglycerol phosphate phosphatase (periplasm, n-C16:1) (EC 3.1.3.27), encoded by WP_090790044.1.
- H2O + Phosphatidylglycerophosphate (dioctadecanoyl, n-C18:0) => Phosphatidylglycerol (dioctadecanoyl, n-C18:0) + Phosphate in the periplasm. Phosphatidylglycerol phosphate phosphatase (periplasm, n-C18:0) (EC 3.1.3.27), encoded by WP_090790044.1.
- H2O + Phosphatidylglycerophosphate (dioctadec-11-enoyl, n-C18:1) => Phosphatidylglycerol (dioctadec-11-enoyl, n-C18:1) + Phosphate in the periplasm. Phosphatidylglycerol phosphate phosphatase (periplasm, n-C18:1) (EC 3.1.3.27), encoded by WP_090790044.1.
- H2O + Phosphatidylethanolamine (dihexadecanoyl, n-C16:0) => 2-Acyl-sn-glycero-3-phosphoethanolamine (n-C16:0) + H+ + Hexadecanoate (n-C16:0) in the periplasm. Phospholipase A1 (phosphatidylethanolamine, n-C16:0) (periplasm) (EC 3.1.1.32), no gene assigned.
- H2O + Phosphatidylethanolamine (dihexadec-9enoyl, n-C16:1) => 2-Acyl-sn-glycero-3-phosphoethanolamine (n-C16:1) + H+ + Hexadecenoate (n-C16:1) in the periplasm. Phospholipase A1 (phosphatidylethanolamine, n-C16:1) (periplasm), no gene assigned.
- H2O + Phosphatidylethanolamine (dioctadecanoyl, n-C18:0) => 2-Acyl-sn-glycero-3-phosphoethanolamine (n-C18:0) + H+ + Octadecanoate (n-C18:0) in the periplasm. Phospholipase A1 (phosphatidylethanolamine, n-C18:0) (periplasm) (EC 3.1.1.32), no gene assigned.
- H2O + Phosphatidylethanolamine (dioctadec-11-enoyl, n-C18:1) => 2-Acyl-sn-glycero-3-phosphoethanolamine (n-C18:1) + H+ + Octadecenoate (n-C18:1) in the periplasm. Phospholipase A1 (phosphatidylethanolamine, n-C18:1) (periplasm), no gene assigned.
- H2O + Phosphatidylethanolamine (didodecanoyl, n-C12:0) => 1-Acyl-sn-glycero-3-phosphoethanolamine (n-C12:0) + Dodecanoate (n-C12:0) + H+ in the periplasm. Phospholipase A2 (phosphatidylethanolamine, n-C12:0) (periplasm), no gene assigned.
- 1-Acyl-sn-glycero-3-phosphoethanolamine (n-C12:0) + H2O => Dodecanoate (n-C12:0) + Sn-Glycero-3-phosphoethanolamine + H+ in the periplasm. Lysophospholipase L1 (2-acylglycerophosphoethanolamine, n-C12:0) (periplasm), no gene assigned.
- H2O + Phosphatidylethanolamine (ditetradecanoyl, n-C14:0) => 1-Acyl-sn-glycero-3-phosphoethanolamine (n-C14:0) + H+ + Tetradecanoate (n-C14:0) in the periplasm. Phospholipase A2 (phosphatidylethanolamine, n-C14:0) (periplasm), no gene assigned.
- 1-Acyl-sn-glycero-3-phosphoethanolamine (n-C14:0) + H2O => Sn-Glycero-3-phosphoethanolamine + H+ + Tetradecanoate (n-C14:0) in the periplasm. Lysophospholipase L1 (2-acylglycerophosphoethanolamine, n-C14:0) (periplasm), no gene assigned.
- H2O + Phosphatidylethanolamine (ditetradec-7-enoyl, n-C14:1) => 1-Acyl-sn-glycero-3-phosphoethanolamine (n-C14:1) + H+ + Tetradecenoate (n-C14:1) in the periplasm. Phospholipase A2 (phosphatidylethanolamine, n-C14:1) (periplasm), no gene assigned.
- 1-Acyl-sn-glycero-3-phosphoethanolamine (n-C14:1) + H2O => Sn-Glycero-3-phosphoethanolamine + H+ + Tetradecenoate (n-C14:1) in the periplasm. Lysophospholipase L1 (2-acylglycerophosphoethanolamine, n-C14:1) (periplasm), no gene assigned.